A KEGG organism pathway
Organism: Arachidicoccus ginsenosidivorans (Prokaryotes > Bacteria > Bacteroidota > Arachidicoccus)
Derived from the reference map by orthology, which does not show that the pathway is active here.

Reaction sequence 1 (genes listed for only part of it):
(1) Chorismate => 3-[(1-Carboxyvinyl)oxy]benzoate. Reaction R10666. No gene is listed for this step.
(2) 3-[(1-Carboxyvinyl)oxy]benzoate => 6-Amino-6-deoxyfutalosine. S-Adenosyl-L-methionine + 3-[(1-Carboxyvinyl)oxy]benzoate + H2O <=> 6-Amino-6-deoxyfutalosine + L-Methionine + HCO3- (R10667, EC 2.5.1.120). Catalysed by aminodeoxyfutalosine synthase: mqnE (FSB73_12810).
(3) 6-Amino-6-deoxyfutalosine => Futalosine. 6-Amino-6-deoxyfutalosine + H2O <=> Futalosine + Ammonia (R10695, EC 3.5.4.40). Catalysed by aminodeoxyfutalosine deaminase: FSB73_09290.
(4) Futalosine => Dehypoxanthine futalosine. Futalosine + H2O <=> Dehypoxanthine futalosine + Hypoxanthine (R08587, EC 3.2.2.26). Catalysed by futalosine hydrolase: mqnB (FSB73_08605).
(5) Dehypoxanthine futalosine => Cyclic dehypoxanthine futalosine. Reaction R08588. No gene is listed for this step.
(6) Cyclic dehypoxanthine futalosine => 1,4-Dihydroxy-6-naphthoate. Cyclic dehypoxanthine futalosine <=> 1,4-Dihydroxy-6-naphthoate + Glycerone (R08589, EC 4.1.99.29). Catalysed by 5,8-dihydroxy-2-naphthoate synthase: FSB73_09180.

Further reactions:
* 2-Methoxy-6-all-trans-polyprenyl-1,4-benzoquinol => 5-Methoxy-2-methyl-3-(all-trans-polyprenyl)benzene-1,4-diol. S-Adenosyl-L-methionine + 2-Methoxy-6-all-trans-polyprenyl-1,4-benzoquinol <=> S-Adenosyl-L-homocysteine + 5-Methoxy-2-methyl-3-(all-trans-polyprenyl)benzene-1,4-diol (R09737, EC 2.1.1.201). Catalysed by demethylmenaquinone methyltransferase / 2-methoxy-6-polyprenyl-1,4-benzoquinol methylase: ubiE (FSB73_13545).
* Demethylmenaquinol => Menaquinol. Demethylmenaquinol + S-Adenosyl-L-methionine <=> Menaquinol + S-Adenosyl-L-homocysteine (R09736, EC 2.1.1.163). Catalysed by demethylmenaquinone methyltransferase / 2-methoxy-6-polyprenyl-1,4-benzoquinol methylase: ubiE.
* 4-Hydroxy-3-polyprenylbenzoate => 2-Polyprenylphenol. 2-Polyprenylphenol + CO2 <=> 4-Hydroxy-3-polyprenylbenzoate (R04985, EC 4.1.1.98). Catalysed by flavin prenyltransferase: FSB73_05220.
* Phylloquinone => Phylloquinol. Phylloquinone + NADH + H+ <=> Phylloquinol + NAD+ (R03816, EC 1.6.5.2). Catalysed by NAD(P)H dehydrogenase (quinone): FSB73_18355; NAD(P)H dehydrogenase (quinone): FSB73_04645.
* Menaquinone => Menaquinol. Menaquinone + H+ + NADH <=> Menaquinol + NAD+ (R02964, EC 1.6.5.2). Catalysed by NAD(P)H dehydrogenase (quinone): FSB73_18355; NAD(P)H dehydrogenase (quinone): FSB73_04645.
* 3-(4-Hydroxyphenyl)pyruvate => Homogentisate. 3-(4-Hydroxyphenyl)pyruvate + Oxygen <=> Homogentisate + CO2 (R02521, EC 1.13.11.27). Catalysed by 4-hydroxyphenylpyruvate dioxygenase: hppD (FSB73_04175).
* 2-Polyprenyl-6-methoxy-1,4-benzoquinone + S-Adenosyl-L-methionine <=> 2-Polyprenyl-3-methyl-6-methoxy-1,4-benzoquinone + S-Adenosyl-L-homocysteine (R08774). Catalysed by demethylmenaquinone methyltransferase / 2-methoxy-6-polyprenyl-1,4-benzoquinol methylase: ubiE.

This pathway is Ubiquinone and other terpenoid-quinone biosynthesis - Arachidicoccus ginsenosidivorans.
KEGG pathway agi00130
Class: Metabolism > Metabolism of cofactors and vitamins

Ubiquinone (UQ), also called coenzyme Q, and plastoquinone (PQ) are electron carriers in oxidative phosphorylation and photosynthesis, respectively. The quinoid nucleus of ubiquinone is derived from the shikimate pathway; 4-hydroxybenzoate is directly formed from chorismate in bacteria, while it can be formed from either chorismate or tyrosine in yeast. The following biosynthesis of terpenoid moiety involves reactions of prenylation, decarboxylation, and three hydroxylations alternating with three methylations. The order of these reactions are somewhat different between bacteria and yeast. Phylloquinone (vitamin K1), menaquinone (vitamin K2), and tocopherol (vitamin E) are fat-soluble vitamins. Phylloquinone is a compound present in all photosynthetic plants serving as a cofactor for photosystem I-mediated electron transport. Menaquinone is an obligatory component of the electron-transfer pathway in bacteria.
